MapMan bin: Protein biosynthesis > aminoacyl-tRNA synthetase activities > glutamyl-tRNA-dependent amidotransferase complex > component GatA
Species: Chenopodium quinoa
Database: MapMan bin assignment (MapMan store resource 546)
Identifier: 17.2.8.1
Parent bin: Protein biosynthesis > aminoacyl-tRNA synthetase activities > glutamyl-tRNA-dependent amidotransferase complex

Genes assigned to this bin (2):
- aur62032754-ra
- aur62004905-ra
